One subsystem of EMBL GEMs Bartonella ancashensis 20 00, a genome-scale metabolic model of Bartonella ancashensis 20 00: 14 reactions and 10 genes.
The model file names no subsystems; reactions are grouped by the subsystem or pathway that their identifiers have in BiGG, VMH, KEGG or MetaCyc, so a group may be only a fragment of its pathway.

- D-Glycerate 2-phosphate <=> H2O + Phosphoenolpyruvate in the cytosol. Enolase (EC 4.2.1.11), encoded by WP_053944413.1.
- ADP + H+ + Phosphoenolpyruvate => ATP + Pyruvate in the cytosol. Pyruvate kinase (EC 2.7.1.40), encoded by WP_053944438.1.
- D-Fructose 1,6-bisphosphate <=> Dihydroxyacetone phosphate + Glyceraldehyde 3-phosphate in the cytosol. Fructose-bisphosphate aldolase (EC 4.1.2.13), no gene assigned.
- Dihydroxyacetone phosphate <=> Glyceraldehyde 3-phosphate in the cytosol. Triose-phosphate isomerase (EC 5.3.1.1), encoded by WP_053943773.1 or WP_053944417.1.
- Glyceraldehyde 3-phosphate + NAD+ + Phosphate <=> 3-Phospho-D-glyceroyl phosphate + H+ + NADH in the cytosol. Glyceraldehyde-3-phosphate dehydrogenase (EC 1.2.1.59), encoded by WP_053943775.1.
- 3-Phospho-D-glycerate + ATP <=> 3-Phospho-D-glyceroyl phosphate + ADP in the cytosol. Phosphoglycerate kinase (EC 2.7.2.3), encoded by WP_053943773.1.
- D-Fructose 1,6-bisphosphate + H2O => D-Fructose 6-phosphate + Phosphate in the cytosol. Fructose-bisphosphatase (EC 3.1.3.11), encoded by WP_053944225.1.
- Beta D glucose 6 phosphate <=> D-Fructose 6-phosphate in the cytosol. Glucose 6 phosphate isomerase (EC 5.3.1.9), encoded by WP_053943546.1.
- D-Glucose 6-phosphate <=> D-Fructose 6-phosphate in the cytosol. Glucose-6-phosphate isomerase (EC 5.3.1.9), encoded by WP_053943546.1.
- NAD+ + Dihydrolipolprotein => H+ + NADH + Lipoylprotein in the cytosol. Glycine-cleavage complex (EC 1.8.1.4), no gene assigned.
- D-Glycerate 2-phosphate <=> 3-Phospho-D-glycerate in the cytosol. Phosphoglycerate mutase (EC 5.4.2.12), encoded by WP_053944655.1 or WP_082311406.1.
- Glycogen + Phosphate => D-Glucose 1-phosphate in the cytosol. Glycogen phosphorylase, no gene assigned.
- ATP + D-Glucose 1-phosphate + H+ => ADPglucose + Diphosphate in the cytosol. Glucose-1-phosphate adenylyltransferase (EC 2.7.7.27), encoded by WP_053944694.1.
- ADPglucose => ADP + Glycogen + H+ in the cytosol. Glycogen synthase (ADPGlc) (EC 2.4.1.21), no gene assigned.

Subsystem: Glycolysis / Gluconeogenesis